Chorismate biosynthesis in Paraglaciecola polaris LMG 21857

Class: Metabolic intermediate biosynthesis. Proteins placed by automatic annotation (unreviewed entries).

Sub-pathway: chorismate from D-erythrose 4-phosphate and phosphoenolpyruvate
Step 1 of 7: 3-deoxy-7-phosphoheptulonate synthase (EC 2.5.1.54). Genes: aroG (GPLA_0564, K6Z5K3)
  D-erythrose 4-phosphate + phosphoenolpyruvate + H2O = 7-phospho-2-dehydro-3-deoxy-D-arabino-heptonate + phosphate [RHEA:14717]
Step 2 of 7: 3-dehydroquinate synthase (EC 4.2.3.4). Genes: aroB (GPLA_3130, K6ZD41)
  7-phospho-2-dehydro-3-deoxy-D-arabino-heptonate = 3-dehydroquinate + phosphate [RHEA:21968]
Step 3 of 7: 3-dehydroquinate dehydratase (EC 4.2.1.10). Genes: aroQ (GPLA_2023, K6YJM6)
  3-dehydroquinate = 3-dehydroshikimate + H2O [RHEA:21096]
Step 4 of 7: shikimate dehydrogenase (NADP(+)) (EC 1.1.1.25). Genes: aroE (GPLA_4683, K6ZZC3)
  shikimate + NADP(+) = 3-dehydroshikimate + NADPH + H(+) [RHEA:17737]
Step 5 of 7: shikimate kinase (EC 2.7.1.71). Genes: aroK (GPLA_3131, K6ZUR6)
  shikimate + ATP = 3-phosphoshikimate + ADP + H(+) [RHEA:13121]
Step 6 of 7: 3-phosphoshikimate 1-carboxyvinyltransferase (EC 2.5.1.19). Genes: aroA (GPLA_3436, K7AGE7)
  3-phosphoshikimate + phosphoenolpyruvate = 5-O-(1-carboxyvinyl)-3-phosphoshikimate + phosphate [RHEA:21256]
Step 7 of 7: chorismate synthase (EC 4.2.3.5). Genes: aroC (GPLA_0614, K7A7U1)
  5-O-(1-carboxyvinyl)-3-phosphoshikimate = chorismate + phosphate [RHEA:21020]
